Amino acid metabolism > degradation > lysine > D-2-hydroxyglutarate dehydrogenase
Tripterygium wilfordii, MapMan bin assignment (PLAZA 5.0)

Identifier: 4.2.4.4
Parent bin: Amino acid metabolism > degradation > lysine

Genes assigned to this bin (1):
- TWI60G1562
